MapMan bin: Solute transport > carrier-mediated transport > APC superfamily > aromatic amino acid transporter (HAAAP)
Species: Amborella trichopoda
Database: MapMan bin assignment (PLAZA 5.0)
Identifier: 24.2.3.8
Parent bin: Solute transport > carrier-mediated transport > APC superfamily

Genes assigned to this bin (3):
- ATR0022G037
- ATR0115G029
- ATR0782G174
